Pathway: Base excision repair - Kwoniella dejecticola
KEGG pathway kdj03410
Organism: Kwoniella dejecticola (Eukaryotes > Fungi > Basidiomycetes > Tremellomycetes)
Derived from the reference map by orthology, which does not show that the pathway is active here.
Class: Genetic Information Processing > Replication and repair

Base excision repair (BER) is the predominant DNA damage repair pathway for the processing of small base lesions, derived from oxidation and alkylation damages. BER is normally defined as DNA repair initiated by lesion-specific DNA glycosylases and completed by either of the two sub-pathways: short-patch BER where only one nucleotide is replaced and long-patch BER where 2-13 nucleotides are replaced. Each sub-pathway of BER relies on the formation of protein complexes that assemble at the site of the DNA lesion and facilitate repair in a coordinated fashion. This process of complex formation appears to provide an increase in specificity and efficiency to the BER pathway, thereby facilitating the maintenance of genome integrity by preventing the accumulation of highly toxic repair intermediates.

## Genes
  I303_104722 (28967997): (RefSeq) uncharacterized protein [K01247; EC 3.2.2.21]
  I303_100778 (28964479): (RefSeq) DNA polymerase epsilon catalytic subunit A [K02324; EC 2.7.7.7]
  I303_106807 (28972249): (RefSeq) DNA polymerase epsilon subunit B [K02325; EC 2.7.7.7]
  I303_101351 (28965059): (RefSeq) uncharacterized protein [K02326; EC 2.7.7.7]
  I303_100632 (28964334): (RefSeq) uncharacterized protein [K02327; EC 2.7.7.7]
  I303_103959 (28967676): DNA polymerase delta subunit 2 [K02328]
  I303_100192 (28963893): (RefSeq) uncharacterized protein [K02330; EC 2.7.7.7, 4.2.99.-]
  I303_104003 (28967720): (RefSeq) uncharacterized protein [K02332; EC 2.7.7.7]
  I303_103231 (28966953): DNA polymerase delta subunit 3 [K03504]
  I303_102566 (28966279): DNA polymerase delta subunit 4 [K03505]
  I303_107415 (28970518): (RefSeq) uncharacterized protein [K03506; EC 2.7.7.7]
  I303_107361 (28970462): (RefSeq) uncharacterized protein [K03512; EC 2.7.7.7, 4.2.99.-]
  I303_104299 (28968425): (RefSeq) A\/G-specific adenine glycosylase [K03575; EC 3.2.2.31]
  I303_107971 (28971663): (RefSeq) uracil-DNA glycosylase [K03648; EC 3.2.2.27]
  I303_103671 (28967388): (RefSeq) uncharacterized protein [K03660; EC 3.2.2.-, 4.2.99.18]
  I303_101773 (28965790): flap endonuclease-1 [K04799; EC 3.1.-.-]
  I303_107640 (28971350): proliferating cell nuclear antigen [K04802]
  I303_107819 (28971522): (RefSeq) polynucleotide kinase 3'-phosphatase [K08073; EC 3.1.3.32, 2.7.1.78]
  I303_100869 (28964571): (RefSeq) formamidopyrimidine-DNA glycosylase [K10563; EC 3.2.2.23, 4.2.99.18]
  I303_107177 (28970278): (RefSeq) uncharacterized protein [K10747; EC 6.5.1.1, 6.5.1.6, 6.5.1.7]
  I303_100782 (28964483): replication factor C subunit 1 [K10754]
  I303_103008 (28966726): replication factor C subunit 2/4 [K10755]
  I303_105988 (28969707): replication factor C subunit 2/4 [K10755]
  I303_103531 (28967254): replication factor C subunit 3/5 [K10756]
  I303_105580 (28968676): replication factor C subunit 3/5 [K10756]
  I303_100401 (28964099): (RefSeq) uncharacterized protein [K10771; EC 3.1.11.2]
  I303_102447 (28966161): (RefSeq) uncharacterized protein [K10771; EC 3.1.11.2]
  I303_102599 (28966312): (RefSeq) uncharacterized protein [K10773; EC 3.2.2.-, 4.2.99.18]
  I303_106324 (28970043): (RefSeq) uncharacterized protein [K10773; EC 3.2.2.-, 4.2.99.18]
  I303_105158 (28969095): tyrosyl-DNA phosphodiesterase 1 [K10862; EC 3.1.4.-]
  I303_101076 (28964778): (RefSeq) uncharacterized protein [K10863; EC 3.6.1.70, 3.6.1.71, 3.6.1.72]
  I303_106568 (28971874): (RefSeq) uncharacterized protein [K20813; EC 3.2.2.29]
